MapMan bin: Chromatin organisation > DNA methylation > RNA-directed DNA methylation (RdDM) pathway > downstream SUVH-DNAJ methylation reader complex > methylated DNA binding component SUVH1/3
Species: Oryza brachyantha
Database: MapMan bin assignment (PLAZA 5.0)
Identifier: 12.5.1.16.1
Parent bin: Chromatin organisation > DNA methylation > RNA-directed DNA methylation (RdDM) pathway > downstream SUVH-DNAJ methylation reader complex

Genes assigned to this bin (4):
LOC102710125, LOC102720563, OB0348G10010, OB11G11540
